Pectin degradation in Parahaliea maris

Class: Glycan metabolism. Proteins placed by automatic annotation (unreviewed entries).

Sub-pathway: 2-dehydro-3-deoxy-D-gluconate from pectin
Step 1 of 5: pectinesterase (EC 3.1.1.11). Genes: FV139_15970 (A0A5C8ZS18)
  [(1->4)-alpha-D-galacturonosyl methyl ester](n) + n H2O = [(1->4)-alpha-D-galacturonosyl](n) + n methanol + n H(+) [RHEA:22380]
Step 4 of 5: 5-dehydro-4-deoxy-D-glucuronate isomerase (EC 5.3.1.17). Genes: kduI (FV139_00840, A0A5C9A5B6)
  5-dehydro-4-deoxy-D-glucuronate = 3-deoxy-D-glycero-2,5-hexodiulosonate [RHEA:23896]
